Pathway: Lipoic acid metabolism - Diabrotica virgifera virgifera (western corn rootworm)
KEGG pathway dvv00785
Organism: Diabrotica virgifera virgifera (western corn rootworm) (Eukaryotes > Animals > Insects > Coleoptera)
Projected from a reference pathway through KEGG orthologs, so not all of it need apply to this organism.
Class: Metabolism > Metabolism of cofactors and vitamins

Pyruvate oxidation, pyruvate => acetyl-CoA (module M00307, complete in this genome):
1) Pyruvate + Thiamin diphosphate => 2-(alpha-Hydroxyethyl)thiamine diphosphate. Pyruvate + Thiamin diphosphate <=> 2-(alpha-Hydroxyethyl)thiamine diphosphate + CO2 (R00014, EC 1.2.4.1). Catalysed by pyruvate dehydrogenase E1 component subunit alpha: 114332656, 114341815; pyruvate dehydrogenase E1 component subunit beta: Pdhb (114341382).
2) 2-(alpha-Hydroxyethyl)thiamine diphosphate + Enzyme N6-(lipoyl)lysine <=> [Dihydrolipoyllysine-residue acetyltransferase] S-acetyldihydrolipoyllysine + Thiamin diphosphate (R03270, EC 1.2.4.1). Catalysed by pyruvate dehydrogenase E1 component subunit alpha: 114332656, 114341815; pyruvate dehydrogenase E1 component subunit beta: Pdhb.
3) [Dihydrolipoyllysine-residue acetyltransferase] S-acetyldihydrolipoyllysine => Acetyl-CoA + Enzyme N6-(dihydrolipoyl)lysine. Acetyl-CoA + Enzyme N6-(dihydrolipoyl)lysine <=> CoA + [Dihydrolipoyllysine-residue acetyltransferase] S-acetyldihydrolipoyllysine (R02569, EC 2.3.1.12). Catalysed by pyruvate dehydrogenase E2 component (dihydrolipoyllysine-residue acetyltransferase): muc (126886826).
  Alternative to steps 1-3: Pyruvate => Acetyl-CoA. Pyruvate + CoA + NAD+ <=> Acetyl-CoA + CO2 + NADH + H+ (R00209, EC 1.2.1.104). Catalysed by pyruvate dehydrogenase E1 component subunit alpha: 114332656, 114341815; pyruvate dehydrogenase E1 component subunit beta: Pdhb; dihydrolipoyl dehydrogenase: 114341929; pyruvate dehydrogenase E2 component (dihydrolipoyllysine-residue acetyltransferase): muc.
4) Enzyme N6-(dihydrolipoyl)lysine <=> Enzyme N6-(lipoyl)lysine. Enzyme N6-(dihydrolipoyl)lysine + NAD+ <=> Enzyme N6-(lipoyl)lysine + NADH + H+ (R07618, EC 1.8.1.4). Catalysed by dihydrolipoyl dehydrogenase: 114341929.

Glycine cleavage system (module M00621, complete in this genome):
1) Glycine + Lipoylprotein <=> [Protein]-S8-aminomethyldihydrolipoyllysine + CO2 (R03425, EC 1.4.4.2). Catalysed by glycine cleavage system P protein (glycine dehydrogenase): 114329922.
2) [Protein]-S8-aminomethyldihydrolipoyllysine + Tetrahydrofolate <=> Dihydrolipoylprotein + 5,10-Methylenetetrahydrofolate + Ammonia (R04125, EC 2.1.2.10). Catalysed by glycine cleavage system T protein (aminomethyltransferase): 114324435.
3) Dihydrolipoylprotein <=> Lipoylprotein. Dihydrolipoylprotein + NAD+ <=> Lipoylprotein + NADH + H+ (R03815, EC 1.8.1.4). Catalysed by dihydrolipoyl dehydrogenase: 114341929.
4) From the substrate of step 2: Glycine + Tetrahydrofolate => Ammonia + 5,10-Methylenetetrahydrofolate. Glycine + Tetrahydrofolate + NAD+ <=> 5,10-Methylenetetrahydrofolate + Ammonia + CO2 + NADH + H+ (R01221, EC 1.4.1.27). Catalysed by glycine cleavage system P protein (glycine dehydrogenase): 114329922; dihydrolipoyl dehydrogenase: 114341929; glycine cleavage system T protein (aminomethyltransferase): 114324435; glycine cleavage system H protein: ppl (114334920).

Lipoic acid biosynthesis, animals and bacteria, octanoyl-ACP => dihydrolipoyl-H => dihydrolipoyl-E2 (module M00883, complete in this genome):
1) Octanoyl-[acp] => [Glycine cleavage system H]-N6-octanoyl-L-lysine. Octanoyl-[acp] + Glycine cleavage system H <=> [Glycine cleavage system H]-N6-octanoyl-L-lysine + Acyl-carrier protein (R12428, EC 2.3.1.181). Catalysed by lipoyl(octanoyl) transferase 2: Lipt2 (114342825).
2) [Glycine cleavage system H]-N6-octanoyl-L-lysine => Dihydrolipoylprotein. [Glycine cleavage system H]-N6-octanoyl-L-lysine + [Fe-S] cluster scaffold protein carrying a [4Fe-4S]2+ cluster + 2 S-Adenosyl-L-methionine + 2 Reduced [2Fe-2S] ferredoxin + 8 H+ <=> Dihydrolipoylprotein + [Fe-S] cluster scaffold protein + 2 Hydrogen sulfide + 4 Fe2+ + 2 L-Methionine + 2 5'-Deoxyadenosine + 2 Oxidized [2Fe-2S] ferredoxin (R12424, EC 2.8.1.8). Catalysed by lipoyl synthase: Las (114328949).
3) Dihydrolipoylprotein => Enzyme N6-(dihydrolipoyl)lysine. Dihydrolipoylprotein + Lipoyl-carrier protein E2 <=> Glycine cleavage system H + Enzyme N6-(dihydrolipoyl)lysine (R12432, EC 2.3.1.204). Catalysed by lipoyltransferase 1: 114343206.

Lipoic acid biosynthesis, plants and bacteria, octanoyl-ACP => dihydrolipoyl-E2/H (module M00881, partly present):
1) Octanoyl-[acp] => [Lipoyl-carrier protein E2]-N6-octanoyl-L-lysine. Octanoyl-[acp] + Lipoyl-carrier protein E2 <=> [Lipoyl-carrier protein E2]-N6-octanoyl-L-lysine + Acyl-carrier protein (R12427, EC 2.3.1.181). Catalysed by lipoyltransferase 1: 114343206.
2) [Lipoyl-carrier protein E2]-N6-octanoyl-L-lysine => Enzyme N6-(dihydrolipoyl)lysine. [Lipoyl-carrier protein E2]-N6-octanoyl-L-lysine + [Fe-S] cluster scaffold protein carrying a [4Fe-4S]2+ cluster + 2 S-Adenosyl-L-methionine + 2 Reduced [2Fe-2S] ferredoxin + 8 H+ <=> Enzyme N6-(dihydrolipoyl)lysine + [Fe-S] cluster scaffold protein + 2 Hydrogen sulfide + 4 Fe2+ + 2 L-Methionine + 2 5'-Deoxyadenosine + 2 Oxidized [2Fe-2S] ferredoxin (R12423, EC 2.8.1.8). Catalysed by lipoyl synthase: Las.
3) From the substrate of step 1: Octanoyl-[acp] => [Glycine cleavage system H]-N6-octanoyl-L-lysine. Reaction R12428 (Lipt2), as in step 1 of module M00883.
4) [Glycine cleavage system H]-N6-octanoyl-L-lysine => Dihydrolipoylprotein. Reaction R12424 (Las), as in step 2 of module M00883.

Further reactions:
  Links Enzyme N6-(dihydrolipoyl)lysine + 2-Methylpropanoyl-CoA and [Dihydrolipoyllysine-residue (2-methylpropanoyl)transferase] S-(2-methylpropanoyl)dihydrolipoyllysine. 2-Methylpropanoyl-CoA + Enzyme N6-(dihydrolipoyl)lysine <=> CoA + [Dihydrolipoyllysine-residue (2-methylpropanoyl)transferase] S-(2-methylpropanoyl)dihydrolipoyllysine (R02662, EC 2.3.1.168). Catalysed by 2-oxoisovalerate dehydrogenase E2 component (dihydrolipoyl transacylase): Dbct (126880252).
  Links Enzyme N6-(dihydrolipoyl)lysine + (S)-2-Methylbutanoyl-CoA and [Dihydrolipoyllysine-residue (2-methylpropanoyl)transferase] S-(2-methylbutanoyl)dihydrolipoyllysine. (S)-2-Methylbutanoyl-CoA + Enzyme N6-(dihydrolipoyl)lysine <=> CoA + [Dihydrolipoyllysine-residue (2-methylpropanoyl)transferase] S-(2-methylbutanoyl)dihydrolipoyllysine (R03174, EC 2.3.1.168). Catalysed by 2-oxoisovalerate dehydrogenase E2 component (dihydrolipoyl transacylase): Dbct.
  Links Enzyme N6-(dihydrolipoyl)lysine + 3-Methylbutanoyl-CoA and [Dihydrolipoyllysine-residue (2-methylpropanoyl)transferase] S-(3-methylbutanoyl)dihydrolipoyllysine. 3-Methylbutanoyl-CoA + Enzyme N6-(dihydrolipoyl)lysine <=> CoA + [Dihydrolipoyllysine-residue (2-methylpropanoyl)transferase] S-(3-methylbutanoyl)dihydrolipoyllysine (R04097, EC 2.3.1.168). Catalysed by 2-oxoisovalerate dehydrogenase E2 component (dihydrolipoyl transacylase): Dbct.
  2-Oxoglutarate + Thiamin diphosphate => 3-Carboxy-1-hydroxypropyl-ThPP. 2-Oxoglutarate + Thiamin diphosphate <=> 3-Carboxy-1-hydroxypropyl-ThPP + CO2 (R00621, EC 1.2.4.2). Catalysed by 2-oxoglutarate dehydrogenase E1 component: Nc73EF (114347695), 114347743.
  3-Carboxy-1-hydroxypropyl-ThPP + Enzyme N6-(lipoyl)lysine <=> [Dihydrolipoyllysine-residue succinyltransferase] S-succinyldihydrolipoyllysine + Thiamin diphosphate (R03316, EC 1.2.4.2). Catalysed by 2-oxoglutarate dehydrogenase E1 component: Nc73EF, 114347743.
  Links Thiamin diphosphate + 3-Methyl-2-oxobutanoic acid and 2-Methyl-1-hydroxypropyl-ThPP. 3-Methyl-2-oxobutanoic acid + Thiamin diphosphate <=> 2-Methyl-1-hydroxypropyl-ThPP + CO2 (R07599, EC 1.2.4.4). Catalysed by 2-oxoisovalerate dehydrogenase E1 component subunit alpha: 114329755, 114344717; 2-oxoisovalerate dehydrogenase E1 component subunit beta: BckdhB (126880647).
  Links 2-Methyl-1-hydroxypropyl-ThPP + Enzyme N6-(lipoyl)lysine and Thiamin diphosphate + [Dihydrolipoyllysine-residue (2-methylpropanoyl)transferase] S-(2-methylpropanoyl)dihydrolipoyllysine. 2-Methyl-1-hydroxypropyl-ThPP + Enzyme N6-(lipoyl)lysine <=> [Dihydrolipoyllysine-residue (2-methylpropanoyl)transferase] S-(2-methylpropanoyl)dihydrolipoyllysine + Thiamin diphosphate (R07600, EC 1.2.4.4). Catalysed by 2-oxoisovalerate dehydrogenase E1 component subunit alpha: 114329755, 114344717; 2-oxoisovalerate dehydrogenase E1 component subunit beta: BckdhB.
  Links Thiamin diphosphate + 4-Methyl-2-oxopentanoate and 3-Methyl-1-hydroxybutyl-ThPP. 4-Methyl-2-oxopentanoate + Thiamin diphosphate <=> 3-Methyl-1-hydroxybutyl-ThPP + CO2 (R07601, EC 1.2.4.4). Catalysed by 2-oxoisovalerate dehydrogenase E1 component subunit alpha: 114329755, 114344717; 2-oxoisovalerate dehydrogenase E1 component subunit beta: BckdhB.
  Links 3-Methyl-1-hydroxybutyl-ThPP + Enzyme N6-(lipoyl)lysine and Thiamin diphosphate + [Dihydrolipoyllysine-residue (2-methylpropanoyl)transferase] S-(3-methylbutanoyl)dihydrolipoyllysine. 3-Methyl-1-hydroxybutyl-ThPP + Enzyme N6-(lipoyl)lysine <=> [Dihydrolipoyllysine-residue (2-methylpropanoyl)transferase] S-(3-methylbutanoyl)dihydrolipoyllysine + Thiamin diphosphate (R07602, EC 1.2.4.4). Catalysed by 2-oxoisovalerate dehydrogenase E1 component subunit alpha: 114329755, 114344717; 2-oxoisovalerate dehydrogenase E1 component subunit beta: BckdhB.
  Links Thiamin diphosphate + (S)-3-Methyl-2-oxopentanoic acid and 2-Methyl-1-hydroxybutyl-ThPP. (S)-3-Methyl-2-oxopentanoic acid + Thiamin diphosphate <=> 2-Methyl-1-hydroxybutyl-ThPP + CO2 (R07603, EC 1.2.4.4). Catalysed by 2-oxoisovalerate dehydrogenase E1 component subunit alpha: 114329755, 114344717; 2-oxoisovalerate dehydrogenase E1 component subunit beta: BckdhB.
  Links 2-Methyl-1-hydroxybutyl-ThPP + Enzyme N6-(lipoyl)lysine and Thiamin diphosphate + [Dihydrolipoyllysine-residue (2-methylpropanoyl)transferase] S-(2-methylbutanoyl)dihydrolipoyllysine. 2-Methyl-1-hydroxybutyl-ThPP + Enzyme N6-(lipoyl)lysine <=> [Dihydrolipoyllysine-residue (2-methylpropanoyl)transferase] S-(2-methylbutanoyl)dihydrolipoyllysine + Thiamin diphosphate (R07604, EC 1.2.4.4). Catalysed by 2-oxoisovalerate dehydrogenase E1 component subunit alpha: 114329755, 114344717; 2-oxoisovalerate dehydrogenase E1 component subunit beta: BckdhB.
  Thiamin diphosphate + 2-Oxoadipate => 4-Carboxy-1-hydroxybutyryl-ThPP. 2-Oxoadipate + Thiamin diphosphate <=> 4-Carboxy-1-hydroxybutyryl-ThPP + CO2 (R13166, EC 1.2.4.-). Catalysed by 2-oxoadipate dehydrogenase E1 component: 114335167.
  4-Carboxy-1-hydroxybutyryl-ThPP + Enzyme N6-(lipoyl)lysine <=> [Dihydrolipoyllysine-residue succinyltransferase] S-glutaryldihydrolipoyllysine + Thiamin diphosphate (R13167, EC 1.2.4.-). Catalysed by 2-oxoadipate dehydrogenase E1 component: 114335167.
  [Dihydrolipoyllysine-residue succinyltransferase] S-glutaryldihydrolipoyllysine => Enzyme N6-(dihydrolipoyl)lysine + Glutaryl-CoA. Glutaryl-CoA + Enzyme N6-(dihydrolipoyl)lysine <=> CoA + [Dihydrolipoyllysine-residue succinyltransferase] S-glutaryldihydrolipoyllysine (R02571, EC 2.3.1.61). Catalysed by 2-oxoglutarate dehydrogenase E2 component (dihydrolipoamide succinyltransferase): 126880370.
  [Dihydrolipoyllysine-residue succinyltransferase] S-succinyldihydrolipoyllysine => Succinyl-CoA + Enzyme N6-(dihydrolipoyl)lysine. Succinyl-CoA + Enzyme N6-(dihydrolipoyl)lysine <=> CoA + [Dihydrolipoyllysine-residue succinyltransferase] S-succinyldihydrolipoyllysine (R02570, EC 2.3.1.61). Catalysed by 2-oxoglutarate dehydrogenase E2 component (dihydrolipoamide succinyltransferase): 126880370.
  Lipoyl-AMP => Enzyme N6-(lipoyl)lysine. Lipoyl-AMP + Lipoyl-carrier protein E2 <=> Enzyme N6-(lipoyl)lysine + AMP (R12450). Catalysed by lipoyltransferase 1: 114343206.

Modules complete in this genome:
  Glycine cleavage system (M00621)
  Pyruvate oxidation, pyruvate => acetyl-CoA (M00307)
  Lipoic acid biosynthesis, eukaryotes, octanoyl-ACP => dihydrolipoyl-H (M00882)
  Lipoic acid biosynthesis, animals and bacteria, octanoyl-ACP => dihydrolipoyl-H => dihydrolipoyl-E2 (M00883)
